Ribosome - Kosakonia calanthes
KEGG pathway kca03010
Organism: Kosakonia calanthes (Prokaryotes > Bacteria > Enterobacteria > Kosakonia)
The steps and any description are KEGG's general ones. This genome's genes are matched to them by orthology.
Only part of this genome's gene assignments is listed here.
Class: Genetic Information Processing > Translation

Genes:
- rplA (AAEY27_20970): large subunit ribosomal protein L1 [K02863]
- rplJ (AAEY27_20965): large subunit ribosomal protein L10 [K02864]
- rplK (AAEY27_20975): large subunit ribosomal protein L11 [K02867]
- rplN (AAEY27_02140): large subunit ribosomal protein L14 [K02874]
- rplO (AAEY27_02185): large subunit ribosomal protein L15 [K02876]
- rplP (AAEY27_02125): large subunit ribosomal protein L16 [K02878]
- rplQ (AAEY27_02220): large subunit ribosomal protein L17 [K02879]
- rplR (AAEY27_02170): large subunit ribosomal protein L18 [K02881]
- rplB (AAEY27_02105): large subunit ribosomal protein L2 [K02886]
- rplT (AAEY27_12695): large subunit ribosomal protein L20 [K02887]
- rplU (AAEY27_02705): large subunit ribosomal protein L21 [K02888]
- rplV (AAEY27_02115): large subunit ribosomal protein L22 [K02890]
- rplW (AAEY27_02100): large subunit ribosomal protein L23 [K02892]
- rplX (AAEY27_02145): large subunit ribosomal protein L24 [K02895]
- rplY (AAEY27_07630): large subunit ribosomal protein L25 [K02897]
- rpmA (AAEY27_02710): large subunit ribosomal protein L27 [K02899]
- rpmB (AAEY27_00625): large subunit ribosomal protein L28 [K02902]
- rpmC (AAEY27_02130): large subunit ribosomal protein L29 [K02904]
- rplC (AAEY27_02090): large subunit ribosomal protein L3 [K02906]
- rpmD (AAEY27_02180): large subunit ribosomal protein L30 [K02907]
- rpmF (AAEY27_13405): large subunit ribosomal protein L32 [K02911]
- rpmG (AAEY27_00630): large subunit ribosomal protein L33 [K02913]
- rpmH (AAEY27_22360): large subunit ribosomal protein L34 [K02914]
- rpmI (AAEY27_12700): large subunit ribosomal protein L35 [K02916]
- rpmJ (AAEY27_02195): large subunit ribosomal protein L36 [K02919]
- ykgO (AAEY27_16485): large subunit ribosomal protein L36 [K02919]
- rplE (AAEY27_02150): large subunit ribosomal protein L5 [K02931]
- rplL (AAEY27_20960): large subunit ribosomal protein L7/L12 [K02935]
- rplI (AAEY27_19735): large subunit ribosomal protein L9 [K02939]
- rpsA (AAEY27_14305): small subunit ribosomal protein S1 [K02945]
- rpsK (AAEY27_02205): small subunit ribosomal protein S11 [K02948]
- rpsL (AAEY27_02050): small subunit ribosomal protein S12 [K02950]
- rpsM (AAEY27_02200): small subunit ribosomal protein S13 [K02952]
- rpsN (AAEY27_02155): small subunit ribosomal protein S14 [K02954]
- rpsO (AAEY27_02805): small subunit ribosomal protein S15 [K02956]
- rpsP (AAEY27_05890): small subunit ribosomal protein S16 [K02959]
- rpsQ (AAEY27_02135): small subunit ribosomal protein S17 [K02961]
- rpsR (AAEY27_19740): small subunit ribosomal protein S18 [K02963]
- rpsS (AAEY27_02110): small subunit ribosomal protein S19 [K02965]
- rpsB (AAEY27_17910): small subunit ribosomal protein S2 [K02967]
- rpsU (AAEY27_03440): small subunit ribosomal protein S21 [K02970]
- rpsC (AAEY27_02120): small subunit ribosomal protein S3 [K02982]
- rpsD (AAEY27_02210): small subunit ribosomal protein S4 [K02986]
- rpsE (AAEY27_02175): small subunit ribosomal protein S5 [K02988]
- rpsF (AAEY27_19750): small subunit ribosomal protein S6 [K02990]
- rpsG (AAEY27_02055): small subunit ribosomal protein S7 [K02992]
- rpsH (AAEY27_02160): small subunit ribosomal protein S8 [K02994]
- rpsI (AAEY27_02545): small subunit ribosomal protein S9 [K02996]
